EMBL GEMs Ruegeria conchae TW15: Methionine Metabolism
Organism: Ruegeria conchae TW15
18 reactions and 12 genes.
The model file names no subsystems; reactions are grouped by the subsystem or pathway that their identifiers have in BiGG, VMH, KEGG or MetaCyc, so a group may be only a fragment of its pathway.

- Acetyl-CoA + L-Homoserine <=> CoA + O Acetyl L homoserine in the cytosol. Homoserine O trans acetylase (EC 2.3.1.31), encoded by WP_010439425.1 or WP_010439665.1 or WP_010440367.1.
- Hydrogen sulfide + O Acetyl L homoserine => Acetate + H+ + L-Homocysteine in the cytosol. O acetylhomoserine  thiol  lyase (EC 2.5.1.49), encoded by WP_010439425.1 or WP_010440686.1.
- S-Adenosyl-L-homocysteine + H2O <=> Adenosine + L-Homocysteine in the cytosol. Adenosylhomocysteinase (EC 3.3.1.1), encoded by WP_010443016.1.
- S-Adenosyl-L-methionine + L-Homocysteine => S-Adenosyl-L-homocysteine + H+ + L-Methionine in the cytosol. Homocysteine S-methyltransferase (EC 2.1.1.10), encoded by WP_010440859.1.
- ATP + H2O + L-Methionine => S-Adenosyl-L-methionine + Phosphate + Diphosphate in the cytosol. Methionine adenosyltransferase (EC 2.5.1.6), encoded by WP_010438011.1.
- H2O + L-Methionine => 2-Oxobutanoate + Ammonium + Methanethiol in the cytosol. Methionine g lyase (EC 4.4.1.11), encoded by WP_010440686.1.
- Hydrogen peroxide + L-Methionine => H2O + L-Methionine Sulfoxide in the cytosol. Methionine oxidation (spontaneous), spontaneous (no gene).
- L-Methionine Sulfoxide + Reduced thioredoxin => H2O + L-Methionine + Oxidized thioredoxin in the cytosol. L-methionine-S-oxide reductase (EC 1.8.4.14), encoded by WP_010442903.1 or WP_010442904.1.
- Hydrogen peroxide + L-Methionine => H2O + L-methionine-R-sulfoxide in the cytosol. Methionine oxidation 2 (spontaneous), spontaneous (no gene).
- L-methionine-R-sulfoxide + Reduced thioredoxin => H2O + L-Methionine + Oxidized thioredoxin in the cytosol. L-methionine-R-sulfoxide reductase (EC 1.8.4.14), encoded by WP_010442903.1.
- 5-Methyltetrahydrofolate + L-Homocysteine => H+ + L-Methionine + 5,6,7,8-Tetrahydrofolate in the cytosol. Methionine synthase (EC 2.1.1.13), encoded by WP_010440226.1.
- L-Cysteine + O Acetyl L homoserine => Acetate + L-Cystathionine + H+ in the cytosol. Metb1 (EC 2.5.1.48), encoded by WP_010440686.1.
- L-Cystathionine + H2O => 2-Oxobutanoate + L-Cysteine + Ammonium in the cytosol. Cystathionine g lyase (EC 4.4.1.1), encoded by WP_010440686.1.
- L-Cysteine + O-Succinyl-L-homoserine => L-Cystathionine + H+ + Succinate in the cytosol. O-succinylhomoserine lyase (L-cysteine) (EC 2.5.1.48), encoded by WP_010439425.1 or WP_010440686.1 or (WP_010439253.1 and WP_010440686.1).
- L-Cystathionine + H2O => L-Homocysteine + Ammonium + Pyruvate in the cytosol. Cystathionine b-lyase (EC 4.4.1.8), encoded by WP_010437656.1 or WP_010439425.1 or WP_010440686.1.
- L-Homoserine + Succinyl-CoA => CoA + O-Succinyl-L-homoserine in the cytosol. Homoserine O-succinyltransferase (EC 2.3.1.46), encoded by WP_010439665.1.
- Hydrogen sulfide + O-Succinyl-L-homoserine => H+ + L-Homocysteine + Succinate in the cytosol. O-succinylhomoserine lyase (H2S) (EC 2.5.1.48), encoded by WP_010439425.1 or WP_010440686.1.
- H2O + O-Succinyl-L-homoserine => 2-Oxobutanoate + H+ + Ammonium + Succinate in the cytosol. O succinylhomoserine lyase  elimination   reversible (EC 4.2.99.9), encoded by WP_010440686.1 or (WP_010439253.1 and WP_010440686.1).